Organism: Acanthamoeba castellanii str. Neff. Proteins placed by automatic annotation (unreviewed entries).

Sub-pathway: (S)-dihydroorotate from bicarbonate
Step 2 of 3: aspartate carbamoyltransferase (EC 2.1.3.2). Genes: ACA1_289920 (L8HI33)
  carbamoyl phosphate + L-aspartate = N-carbamoyl-L-aspartate + phosphate + H(+) [RHEA:20013]
Step 2 of 3: aspartate carbamoyltransferase (EC 2.1.3.2); carbamoyl-phosphate synthase (glutamine-hydrolyzing) (EC 6.3.5.5); dihydroorotase (EC 3.5.2.3); carbamoyl-phosphate synthase (ammonia) (EC 6.3.4.16); glutaminase (EC 3.5.1.2). Genes: ACA1_267180 (L8H1T2)
  carbamoyl phosphate + L-aspartate = N-carbamoyl-L-aspartate + phosphate + H(+) [RHEA:20013]
  hydrogencarbonate + L-glutamine + 2 ATP + H2O = carbamoyl phosphate + L-glutamate + 2 ADP + phosphate + 2 H(+) [RHEA:18633]
  (S)-dihydroorotate + H2O = N-carbamoyl-L-aspartate + H(+) [RHEA:24296]
  hydrogencarbonate + NH4(+) + 2 ATP = carbamoyl phosphate + 2 ADP + phosphate + 2 H(+) [RHEA:18029]
  L-glutamine + H2O = L-glutamate + NH4(+) [RHEA:15889]

Sub-pathway: orotate from (S)-dihydroorotate (quinone route)
Step 1 of 1: dihydroorotate dehydrogenase (quinone) (EC 1.3.5.2). Genes: ACA1_061890 (L8GWX2)
  (S)-dihydroorotate + a quinone = orotate + a quinol [RHEA:30187]

Not placed at a step:
Other members. Genes: ACA1_192070 (L8GNB8), ACA1_269680 (L8H501)

Pathway: UMP biosynthesis via de novo pathway (pyrimidine metabolism) in Acanthamoeba castellanii str. Neff.
